One subsystem of EMBL GEMs Virgibacillus alimentarius J18T, a genome-scale metabolic model of Virgibacillus alimentarius J18T: 96 reactions and 45 genes.
The model file names no subsystems; reactions are grouped by the subsystem or pathway that their identifiers have in BiGG, VMH, KEGG or MetaCyc, so a group may be only a fragment of its pathway.

- 2',3'-Cyclic UMP + H2O → 3'-UMP + H+ in the periplasm. 2',3'-cyclic-nucleotide phosphodiesterase (UMP) (periplasm) (EC 3.1.4.16), encoded by WP_084179147.1.
- 3'-UMP + H2O → Phosphate + Uridine in the periplasm. 3'-nucleotidase (UMP) (periplasm) (EC 3.1.3.6), encoded by WP_084179147.1.
- 2',3'-Cyclic CMP + H2O → 3'-cmp + H+ in the periplasm. 2',3'-cyclic-nucleotide phosphodiesterase (CMP) (periplasm) (EC 3.1.4.16), encoded by WP_084179147.1.
- 3'-cmp + H2O → Cytidine + Phosphate in the periplasm. 3'-nucleotidase (CMP) (periplasm) (EC 3.1.3.6), encoded by WP_084179147.1.
- 2',3'-Cyclic AMP + H2O → 3'-AMP + H+ in the periplasm. 2',3'-cyclic-nucleotide phosphodiesterase (AMP) (periplasm) (EC 3.1.4.16), encoded by WP_084179147.1.
- 3'-AMP + H2O → Adenosine + Phosphate in the periplasm. 3'-nucleotidase (AMP) (periplasm) (EC 3.1.3.6), encoded by WP_084179147.1.
- 2',3'-Cyclic GMP + H2O → 3'-GMP + H+ in the periplasm. 2',3'-cyclic-nucleotide phosphodiesterase (GMP) (periplasm) (EC 3.1.4.16), encoded by WP_084179147.1.
- 3'-GMP + H2O → Guanosine + Phosphate in the periplasm. 3'-nucleotidase (GMP) (periplasm) (EC 3.1.3.6), encoded by WP_084179147.1.
- AMP + ATP ⇌ 2 ADP in the cytosol. Adenylate kinase (EC 2.7.4.3), encoded by WP_029267382.1.
- ATP → CAMP + Diphosphate in the cytosol. Adenylate cyclase (EC 4.6.1.1), no gene assigned.
- CAMP + H2O → AMP + H+ in the cytosol. 3',5'-cyclic-nucleotide phosphodiesterase (EC 3.1.4.53), encoded by WP_084178908.1.
- ATP + H+ + H2O → ITP + Ammonium in the cytosol. ATP amine hydrolysis (spontaneous) (EC 3.5.4.18), spontaneous (no gene).
- H2O + ITP → H+ + IDP + Phosphate in the cytosol. Nucleoside-triphosphatase (ITP) (EC 3.6.1.5), encoded by WP_029268910.1 or WP_029270826.1.
- H2O + ITP → H+ + IMP + Diphosphate in the cytosol. Nucleoside triphosphate pyrophosphorylase (itp) (EC 3.6.1.8), encoded by WP_029268294.1 or WP_029268563.1.
- H2O + IMP → Inosine + Phosphate in the cytosol. 5'-nucleotidase (IMP) (EC 3.1.3.5), encoded by WP_029269460.1.
- H2O + Inosine → Hypoxanthine + D-Ribose in the cytosol. Inosine hydrolase (EC 3.2.2.8), encoded by WP_029265938.1 or WP_029270432.1.
- H2O + Hypoxanthine + NAD+ → H+ + NADH + Xanthine in the cytosol. Hypoxanthine dehydrogenase (EC 1.17.1.4), encoded by WP_029268342.1 or WP_051681424.1.
- Phosphate + Xanthosine ⇌ Alpha-D-Ribose 1-phosphate + Xanthine in the cytosol. Purine-nucleoside phosphorylase (Xanthosine) (EC 2.4.2.1), encoded by WP_029266624.1 or WP_029269915.1.
- Adenosine + Phosphate ⇌ Adenine + Alpha-D-Ribose 1-phosphate in the cytosol. Purine-nucleoside phosphorylase (Adenosine) (EC 2.4.2.1), encoded by WP_029266624.1 or WP_029269915.1.
- Adenine + H+ + H2O → Hypoxanthine + Ammonium in the cytosol. Adenine deaminase (EC 3.5.4.2), encoded by WP_029265999.1 or WP_029267034.1 or WP_029268316.1.
- Hypoxanthine + 5-Phospho-alpha-D-ribose 1-diphosphate → IMP + Diphosphate in the cytosol. Hypoxanthine phosphoribosyltransferase (Hypoxanthine) (EC 2.4.2.8), encoded by WP_029268304.1.
- Inosine + Phosphate ⇌ Hypoxanthine + Alpha-D-Ribose 1-phosphate in the cytosol. Purine-nucleoside phosphorylase (Inosine) (EC 2.4.2.15), encoded by WP_029266624.1 or WP_029269915.1.
- Deoxyinosine + Phosphate ⇌ 2-Deoxy-D-ribose 1-phosphate + Hypoxanthine in the cytosol. Purine-nucleoside phosphorylase (Deoxyinosine) (EC 2.4.2.4), encoded by WP_029266624.1 or WP_029269915.1.
- Deoxyuridine + Phosphate ⇌ 2-Deoxy-D-ribose 1-phosphate + Uracil in the cytosol. Deoxyuridine phosphorylase (EC 2.4.2.4), encoded by WP_038220886.1.
- Deoxyadenosine + Phosphate ⇌ 2-Deoxy-D-ribose 1-phosphate + Adenine in the cytosol. Purine-nucleoside phosphorylase (Deoxyadenosine) (EC 2.4.2.1), encoded by WP_029266624.1 or WP_029269915.1.
- Deoxyguanosine + Phosphate ⇌ 2-Deoxy-D-ribose 1-phosphate + Guanine in the cytosol. Purine-nucleoside phosphorylase (Deoxyguanosine) (EC 2.4.2.4), encoded by WP_029266624.1 or WP_029269915.1.
- Phosphate + Thymidine ⇌ 2-Deoxy-D-ribose 1-phosphate + Thymine in the cytosol. Thymidine phosphorylase (EC 2.4.2.4), encoded by WP_038220886.1.
- Guanine + H+ + H2O → Ammonium + Xanthine in the cytosol. Guanine deaminase (EC 3.5.4.3), encoded by WP_029267420.1.
- H2O + NAD+ + Xanthine → H+ + NADH + Urate in the cytosol. Xanthine dehydrogenase (EC 1.17.1.4), encoded by WP_029268342.1 or WP_051681424.1.
- 5-Phospho-alpha-D-ribose 1-diphosphate + Xanthine → Diphosphate + Xanthosine 5'-phosphate in the cytosol. Xanthine phosphoribosyltransferase (EC 2.4.2.8), encoded by WP_029271354.1.
- H2O + Xanthosine 5'-phosphate → Phosphate + Xanthosine in the cytosol. 5'-nucleotidase (XMP) (EC 3.1.3.5), encoded by WP_029269460.1 or WP_084179147.1.
- H2O + Xanthosine → D-Ribose + Xanthine in the cytosol. Xanthosine hydrolase (EC 3.2.2.1), encoded by WP_029265938.1 or WP_029270432.1.
- Guanine + 5-Phospho-alpha-D-ribose 1-diphosphate → GMP + Diphosphate in the cytosol. Guanine phosphoribosyltransferase (EC 2.4.2.8), encoded by WP_029268280.1 or WP_029268304.1 or WP_029269187.1.
- ATP + GMP ⇌ ADP + GDP in the cytosol. Guanylate kinase (GMP:ATP) (EC 2.7.4.8), encoded by WP_029271141.1.
- GMP + H2O → Guanosine + Phosphate in the cytosol. 5'-nucleotidase (GMP) (EC 3.1.3.5), encoded by WP_029269460.1 or WP_084179147.1.
- Guanosine + Phosphate ⇌ Guanine + Alpha-D-Ribose 1-phosphate in the cytosol. Purine-nucleoside phosphorylase (Guanosine) (EC 2.4.2.15), encoded by WP_029266624.1 or WP_029269915.1.
- Phosphate + Uridine ⇌ Alpha-D-Ribose 1-phosphate + Uracil in the cytosol. Pyrimidine-nucleoside phosphorylase (uracil) (EC 2.4.2.3), encoded by WP_038220886.1.
- 5-Phospho-alpha-D-ribose 1-diphosphate + Uracil → Diphosphate + UMP in the cytosol. Uracil phosphoribosyltransferase (EC 2.4.2.9), encoded by WP_029269374.1 or WP_029270620.1.
- H2O + UMP → Phosphate + Uridine in the cytosol. 5'-nucleotidase (UMP) (EC 3.1.3.5), encoded by WP_029267119.1 or WP_029267215.1 or WP_029269460.1 or WP_084179147.1.
- ATP + Uridine → ADP + H+ + UMP in the cytosol. Uridine kinase  ATPUridine (EC 2.7.1.48), encoded by WP_029269227.1.
- ATP + UMP ⇌ ADP + UDP in the cytosol. UMP kinase (EC 2.7.4.4), encoded by WP_029266523.1 or WP_029267842.1.
- GTP + Uridine → GDP + H+ + UMP in the cytosol. Uridine kinase (GTP:Uridine) (EC 2.7.1.48), encoded by WP_029269227.1.
- Adenine + 5-Phospho-alpha-D-ribose 1-diphosphate → AMP + Diphosphate in the cytosol. Adenine phosphoribosyltransferase (EC 2.4.2.8), encoded by WP_029268280.1 or WP_029269187.1.
- Cytosine + H+ + H2O → Ammonium + Uracil in the cytosol. Cytosine deaminase (EC 3.5.4.1), encoded by WP_029270186.1.
- ATP + CMP ⇌ ADP + CDP in the cytosol. Cytidylate kinase (CMP) (EC 2.7.4.25), encoded by WP_029267842.1.
- ATP + CDP ⇌ ADP + CTP in the cytosol. Nucleoside-diphosphate kinase (ATP:CDP) (EC 2.7.4.6), encoded by WP_029267870.1.
- CTP + H2O → CDP + H+ + Phosphate in the cytosol. Nucleoside-triphosphatase (CTP) (EC 3.6.1.5), encoded by WP_029268910.1.
- CDP + Reduced thioredoxin → DCDP + H2O + Oxidized thioredoxin in the cytosol. Ribonucleoside-diphosphate reductase (CDP) (EC 1.17.4.1), encoded by WP_029268542.1 or WP_038220909.1 or (WP_029266089.1 and WP_029266093.1).
- ATP + DCMP ⇌ ADP + DCDP in the cytosol. Cytidylate kinase (dCMP) (EC 2.7.4.25), encoded by WP_029267842.1.
- ATP + DCDP ⇌ ADP + DCTP in the cytosol. Nucleoside-diphosphate kinase (ATP:dCDP) (EC 2.7.4.6), encoded by WP_029267870.1.
- DCTP + H2O → DCMP + H+ + Diphosphate in the cytosol. Nucleoside triphosphate pyrophosphorylase (dctp) (EC 3.6.1.65), encoded by WP_029268294.1.
- DCMP + H2O → Deoxycytidine + Phosphate in the cytosol. 5'-nucleotidase (dCMP) (EC 3.1.3.89), encoded by WP_084179147.1.
- Deoxycytidine + H+ + H2O → Deoxyuridine + Ammonium in the cytosol. Deoxycytidine deaminase (EC 3.5.4.5), encoded by WP_029267927.1.
- ATP + Deoxyuridine → ADP + DUMP + H+ in the cytosol. Deoxyuridine kinase (ATP:Deoxyuridine) (EC 2.7.1.21), encoded by WP_029269399.1.
- DUMP + H2O → Deoxyuridine + Phosphate in the cytosol. 5'-nucleotidase (dUMP) (EC 3.1.3.89), encoded by WP_029267119.1 or WP_029267215.1 or WP_084179147.1.
- DUMP + 5,10-Methylenetetrahydrofolate → 7,8-Dihydrofolate + DTMP in the cytosol. Thymidylate synthase (EC 2.1.1.45), encoded by WP_029271206.1.
- ATP + DTMP ⇌ ADP + DTDP in the cytosol. DTMP kinase (EC 2.7.4.9), encoded by WP_029270787.1.
- ATP + DTDP ⇌ ADP + DTTP in the cytosol. Nucleoside-diphosphate kinase (ATP:dTDP) (EC 2.7.4.6), encoded by WP_029267870.1.
- DTTP + H2O → DTMP + H+ + Diphosphate in the cytosol. Nucleoside triphosphate pyrophosphorylase (dttp) (EC 3.6.1.19), encoded by WP_029268294.1.
- DTMP + H2O → Phosphate + Thymidine in the cytosol. 5'-nucleotidase (dTMP) (EC 3.1.3.89), encoded by WP_029267119.1 or WP_029267215.1 or WP_084179147.1.
- ATP + Thymidine → ADP + DTMP + H+ in the cytosol. Thymidine kinase (ATP:thymidine) (EC 2.7.1.21), encoded by WP_029269399.1.
- ATP + DUMP ⇌ ADP + DUDP in the cytosol. Uridylate kinase (dUMP) (EC 2.7.4.9), encoded by WP_029266523.1 or WP_029267842.1 or WP_029270787.1.
- ATP + DUDP ⇌ ADP + DUTP in the cytosol. Nucleoside-diphosphate kinase (ATP:dUDP) (EC 2.7.4.6), encoded by WP_029267870.1.
- CTP + H2O → CMP + H+ + Diphosphate in the cytosol. Nucleoside triphosphate pyrophosphorylase (ctp) (EC 3.6.1.8), encoded by WP_029268294.1.
- CTP + Reduced thioredoxin → DCTP + H2O + Oxidized thioredoxin in the cytosol. Ribonucleoside triphosphate reductase  CTP (EC 1.17.4.2), encoded by WP_029269571.1.
- GTP + H+ + H2O → Ammonium + XTP in the cytosol. GTP amine hydrolysis (spontaneous), spontaneous (no gene).
- H2O + XTP → H+ + Diphosphate + Xanthosine 5'-phosphate in the cytosol. Nucleoside triphosphate pyrophosphorylase (xtp) (EC 3.6.1.66), encoded by WP_029268563.1.
- ATP + GDP ⇌ ADP + GTP in the cytosol. Nucleoside-diphosphate kinase (ATP:GDP) (EC 2.7.4.6), encoded by WP_029267870.1.
- ATP + UDP ⇌ ADP + UTP in the cytosol. Nucleoside-diphosphate kinase (ATP:UDP) (EC 2.7.4.6), encoded by WP_029267870.1.
- H2O + UTP → H+ + Diphosphate + UMP in the cytosol. Nucleoside triphosphate pyrophosphorylase (utp) (EC 3.6.1.8), encoded by WP_029268294.1.
- Reduced thioredoxin + UTP → DUTP + H2O + Oxidized thioredoxin in the cytosol. Ribonucleoside triphosphate reductase  UTP (EC 1.17.4.2), encoded by WP_029269571.1.
- ATP + H+ + Nicotinate D-ribonucleotide ⇌ Deamino-NAD+ + Diphosphate in the cytosol. Nicotinate-nucleotide adenylyltransferase (EC 2.7.7.18), encoded by WP_029265791.1 or WP_029270364.1.
- CMP + H2O → Cytidine + Phosphate in the cytosol. 5'-nucleotidase (CMP) (EC 3.1.3.91), encoded by WP_029269460.1 or WP_084179147.1.
- Cytidine + H+ + H2O → Ammonium + Uridine in the cytosol. Cytidine deaminase (EC 3.5.4.5), encoded by WP_029267927.1.
- ATP + Cytidine → ADP + CMP + H+ in the cytosol. ATP:cytidine 5'-phosphotransferase (EC 2.7.1.48), encoded by WP_029269227.1.
- Cytidine + GTP → CMP + GDP + H+ in the cytosol. Cytidine kinase (GTP) (EC 2.7.1.48), encoded by WP_029269227.1.
- AMP + H2O → Adenosine + Phosphate in the cytosol. 5'-nucleotidase (AMP) (EC 3.1.3.5), encoded by WP_029269460.1 or WP_084179147.1.
- GTP + H2O → GDP + H+ + Phosphate in the cytosol. Nucleoside-triphosphatase (GTP) (EC 3.6.5.6), encoded by WP_029268910.1.
- GTP + H2O → GMP + H+ + Diphosphate in the cytosol. Nucleoside triphosphate pyrophosphorylase (gtp) (EC 3.6.1.8), encoded by WP_029268294.1.
- ATP + H2O → AMP + H+ + Diphosphate in the cytosol. Nucleoside triphosphate pyrophosphorylase (atp) (EC 3.6.1.8), encoded by WP_029268294.1.
- ADP + Reduced thioredoxin → DADP + H2O + Oxidized thioredoxin in the cytosol. Ribonucleoside-diphosphate reductase (ADP) (EC 1.17.4.1), encoded by WP_029268542.1 or WP_038220909.1 or (WP_029266089.1 and WP_029266093.1).
- ATP + DAMP ⇌ ADP + DADP in the cytosol. Deoxyadenylate kinase (EC 2.7.4.3), encoded by WP_029267382.1 or WP_029267904.1.
- ATP + DADP ⇌ ADP + DATP in the cytosol. Nucleoside-diphosphate kinase (ATP:dADP) (EC 2.7.4.6), encoded by WP_029267870.1.
- DATP + H+ + H2O → DITP + Ammonium in the cytosol. DATP amine hydrolysis (spontaneous), spontaneous (no gene).
- DITP + H2O → DIMP + H+ + Diphosphate in the cytosol. Nucleoside triphosphate pyrophosphorylase (ditp) (EC 3.6.1.66), encoded by WP_029268294.1 or WP_029268563.1.
- DIMP + H2O → Deoxyinosine + Phosphate in the cytosol. 5'-nucleotidase (dIMP), no gene assigned.
- DATP + H2O → DAMP + H+ + Diphosphate in the cytosol. Nucleoside triphosphate pyrophosphorylase (datp) (EC 3.6.1.19), encoded by WP_029268294.1.
- DAMP + H2O → Deoxyadenosine + Phosphate in the cytosol. 5'-nucleotidase (dAMP) (EC 3.1.3.89), encoded by WP_084179147.1.
- GDP + Reduced thioredoxin → DGDP + H2O + Oxidized thioredoxin in the cytosol. Ribonucleoside-diphosphate reductase (GDP) (EC 1.17.4.1), encoded by WP_029268542.1 or WP_038220909.1 or (WP_029266089.1 and WP_029266093.1).
- ATP + DGMP ⇌ ADP + DGDP in the cytosol. Deoxyguanylate kinase (dGMP:ATP) (EC 2.7.4.8), encoded by WP_029271141.1.
- ATP + DGDP ⇌ ADP + DGTP in the cytosol. Nucleoside-diphosphate kinase (ATP:dGDP) (EC 2.7.4.6), encoded by WP_029267870.1.
- DGTP + H2O → DGMP + H+ + Diphosphate in the cytosol. Nucleoside triphosphate pyrophosphorylase (dgtp) (EC 3.6.1.19), encoded by WP_029268294.1.
- DGMP + H2O → Deoxyguanosine + Phosphate in the cytosol. 5'-nucleotidase (dGMP) (EC 3.1.3.89), encoded by WP_084179147.1.
- Reduced thioredoxin + UDP → DUDP + H2O + Oxidized thioredoxin in the cytosol. Ribonucleoside-diphosphate reductase (UDP) (EC 1.17.4.1), encoded by WP_029268542.1 or WP_038220909.1 or (WP_029266089.1 and WP_029266093.1).
- ATP + Reduced thioredoxin → DATP + H2O + Oxidized thioredoxin in the cytosol. Ribonucleoside triphosphate reductase  ATP (EC 1.17.4.2), encoded by WP_029269571.1.
- GTP + Reduced thioredoxin → DGTP + H2O + Oxidized thioredoxin in the cytosol. Ribonucleoside triphosphate reductase  GTP (EC 1.17.4.2), encoded by WP_029269571.1.

Subsystem: Nucleotide Salvage Pathway